Selenocompound metabolism - Halobacterium hubeiense
KEGG pathway hhb00450
Organism: Halobacterium hubeiense (Prokaryotes > Archaea > Methanobacteriota > Halobacterium)
Derived from the reference map by orthology, which does not show that the pathway is active here.
Class: Metabolism > Metabolism of other amino acids

[Reactions]
* L-Selenocysteine => L-Alanine + Hydrogen selenide. L-Selenocysteine + Reduced acceptor <=> Hydrogen selenide + L-Alanine + Acceptor (R03599, EC 4.4.1.16). Catalysed by cysteine desulfurase / selenocysteine lyase: sufS1 (Hhub_3612), sufS2 (Hhub_5114).
* Selenohomocysteine => L-Selenomethionine. Selenohomocysteine + 5-Methyltetrahydropteroyltri-L-glutamate <=> L-Selenomethionine + Tetrahydropteroyltri-L-glutamate (R09365, EC 2.1.1.14). Catalysed by 5-methyltetrahydropteroyltriglutamate--homocysteine methyltransferase: metE3 (Hhub_1839), metE1 (Hhub_2785), metE2 (Hhub_2786), metE4 (Hhub_3096).
* L-Selenomethionine => Selenomethionyl-tRNA(Met). ATP + L-Selenomethionine + tRNA(Met) <=> AMP + Diphosphate + Selenomethionyl-tRNA(Met) (R04773, EC 6.1.1.10). Catalysed by methionyl-tRNA synthetase: metS (Hhub_1470).
* Selenite => Hydrogen selenide. Hydrogen selenide + 3 NADP+ + 3 H2O <=> Selenite + 3 NADPH + 5 H+ (R03596, EC 1.8.1.9). Catalysed by thioredoxin reductase (NADPH): trxB1 (Hhub_2575), Hhub_2978.
* Methylselenic acid => Methaneselenol. 2 NADPH + 2 H+ + Methylselenic acid <=> 2 NADP+ + 2 H2O + Methaneselenol (R09372, EC 1.8.1.9). Catalysed by thioredoxin reductase (NADPH): trxB1, Hhub_2978.
